One subsystem of EMBL GEMs Paenibacillus alginolyticus DSM 5050 NBRC 15375, a genome-scale metabolic model of Paenibacillus alginolyticus DSM 5050 NBRC 15375: 14 reactions and 19 genes.
The model file names no subsystems; reactions are grouped by the subsystem or pathway that their identifiers have in BiGG, VMH, KEGG or MetaCyc, so a group may be only a fragment of its pathway.

1. Aspartate kinase, EC 2.7.2.4
   L-Aspartate + ATP ⇌ 4-Phospho-L-aspartate + ADP  (cytosol)
   Genes: WP_029195260.1 or WP_029197165.1

2. Aspartate-semialdehyde dehydrogenase, EC 1.2.1.11
   L-Aspartate 4-semialdehyde + Nicotinamide adenine dinucleotide phosphate + Phosphate ⇌ 4-Phospho-L-aspartate + H+ + Nicotinamide adenine dinucleotide phosphate - reduced  (cytosol)
   Genes: WP_029195259.1

3. L-allo-threonine dehydrogenase, EC 1.1.1.381
   L-Allo-threonine + Nicotinamide adenine dinucleotide phosphate ⇌ L-2-Amino-3-oxobutanoate + H+ + Nicotinamide adenine dinucleotide phosphate - reduced  (cytosol)
   Genes: WP_029199001.1

4. Homoserine dehydrogenase (NADPH), EC 1.1.1.3
   L-Homoserine + Nicotinamide adenine dinucleotide phosphate ⇌ L-Aspartate 4-semialdehyde + H+ + Nicotinamide adenine dinucleotide phosphate - reduced  (cytosol)
   Genes: WP_029193362.1 or WP_029194680.1

5. Dihydrodipicolinate synthase
   L-Aspartate 4-semialdehyde + Pyruvate → 2,3-Dihydrodipicolinate + H+ + 2 H2O  (cytosol)
   Genes: WP_029195261.1 or WP_029196054.1 or WP_029197269.1

6. Dihydrodipicolinate reductase (NADPH), EC 1.3.1.26
   2,3-Dihydrodipicolinate + H+ + Nicotinamide adenine dinucleotide phosphate - reduced → Nicotinamide adenine dinucleotide phosphate + 2,3,4,5-Tetrahydrodipicolinate  (cytosol)
   Genes: WP_029193043.1

7. Tetrahydrodipicolinate succinylase, EC 2.3.1.117
   H2O + Succinyl-CoA + 2,3,4,5-Tetrahydrodipicolinate → Coenzyme A + N-Succinyl-2-L-amino-6-oxoheptanedioate  (cytosol)
   Genes: WP_029193379.1

8. Succinyldiaminopimelate transaminase, EC 2.6.1.17
   2-Oxoglutarate + N-Succinyl-LL-2,6-diaminoheptanedioate ⇌ L-Glutamate + N-Succinyl-2-L-amino-6-oxoheptanedioate  (cytosol)
   Genes: WP_029194096.1

9. Homoserine kinase, EC 2.7.1.39
   ATP + L-Homoserine → ADP + H+ + O-Phospho-L-homoserine  (cytosol)
   Genes: WP_029194681.1

10. Threonine synthase, EC 4.2.3.1
   H2O + O-Phospho-L-homoserine → Phosphate + L-Threonine  (cytosol)
   Genes: WP_029195164.1 or WP_029196779.1

11. Succinyl-diaminopimelate desuccinylase, EC 3.5.1.18
   H2O + N-Succinyl-LL-2,6-diaminoheptanedioate → LL-2,6-Diaminoheptanedioate + Succinate  (cytosol)
   Genes: WP_051253265.1

12. Diaminopimelate epimerase, EC 5.1.1.7
   LL-2,6-Diaminoheptanedioate ⇌ Meso-2,6-Diaminoheptanedioate  (cytosol)
   Genes: WP_029195618.1

13. Diaminopimelate decarboxylase, EC 4.1.1.20
   Meso-2,6-Diaminoheptanedioate + H+ → CO2 + L-Lysine  (cytosol)
   Genes: WP_029192957.1

14. Lysine decarboxylase, EC 4.1.1.18
   H+ + L-Lysine → 1,5-Diaminopentane + CO2  (cytosol)
   Genes: WP_029198488.1

Genes: WP_029195259.1, WP_029195260.1, WP_029197165.1, WP_029199001.1, WP_029192957.1, WP_029195618.1, WP_029193043.1, WP_029195261.1, WP_029196054.1, WP_029197269.1, WP_029193362.1, WP_029194680.1, WP_029194681.1, WP_029198488.1, WP_051253265.1, WP_029194096.1, WP_029193379.1, WP_029195164.1, WP_029196779.1

Subsystem: Threonine and Lysine Metabolism